Proline degradation in Leptodesmis sichuanensis A121

Genome GCF_021379005.1 (Cyanobacteriota); 2 of 2 orthologous groups present.

- AdhE, Succinate-semialdehyde dehydrogenase (COG1012; EC 1.2.1.16): KIK02_RS03600 (WP_233746744.1, 454 aa), KIK02_RS04235 (WP_233749032.1, 462 aa), KIK02_RS07660 (WP_233748016.1, 541 aa), KIK02_RS11975 (WP_273545965.1, 910 aa), KIK02_RS15770 (WP_233743551.1, 1004 aa), KIK02_RS23365 (WP_233744904.1, 482 aa), KIK02_RS24650 (WP_233745141.1, 491 aa)
- PutA, Proline dehydrogenase (COG0506; EC 1.5.5.2): KIK02_RS15770 (WP_233743551.1, 1004 aa)
